Hyls1
Organism: Mus musculus (translated from human by orthology)
Identifier: A0A0R4J1K7

Regulation collected from pathway and interaction resources:
Binding partners, no direction known: Erg28 [HPRD, SPIKE; PMID 16169070, 17145710]